NAD(+) biosynthesis in Photobacterium swingsii

Class: Cofactor biosynthesis. Proteins placed by automatic annotation (unreviewed entries).

Sub-pathway: iminoaspartate from L-aspartate (oxidase route)
Step 1 of 1: L-aspartate oxidase (EC 1.4.3.16). Genes: C9I94_21445 (A0A0J8V6R3)
  L-aspartate + O2 = iminosuccinate + H2O2 [RHEA:25876]

Sub-pathway: nicotinate D-ribonucleotide from nicotinate
Step 1 of 1: nicotinate phosphoribosyltransferase (EC 6.3.4.21). Genes: pncB (C9I94_15315, A0A0J8VEP6)
  5-phospho-alpha-D-ribose 1-diphosphate + nicotinate + ATP + H2O = nicotinate beta-D-ribonucleotide + ADP + phosphate + diphosphate [RHEA:36163]

Sub-pathway: deamido-NAD(+) from nicotinate D-ribonucleotide
Step 1 of 1: nicotinate-nucleotide adenylyltransferase (EC 2.7.7.18). Genes: C9I94_08570 (A0A0J8VGH9)
  nicotinate beta-D-ribonucleotide + ATP + H(+) = deamido-NAD(+) + diphosphate [RHEA:22860]

Sub-pathway: NAD(+) from deamido-NAD(+) (ammonia route)
Step 1 of 1: NAD(+) synthase (EC 6.3.1.5). Genes: nadE (C9I94_08565, A0A0J8VE68)
  deamido-NAD(+) + NH4(+) + ATP = AMP + diphosphate + NAD(+) + H(+) [RHEA:21188]

Sub-pathway: quinolinate from iminoaspartate
Step 1 of 1: quinolinate synthase (EC 2.5.1.72). Genes: nadA (C9I94_01895, A0A0J8VE08)
  iminosuccinate + dihydroxyacetone phosphate = quinolinate + phosphate + 2 H2O + H(+) [RHEA:25888]

Not placed at a step:
Other members. Genes: C9I94_19330 (A0A0J8VAT5)
